EMBL GEMs Reichenbachiella agariperforans DSM 26134: Aromatic Acid Breakdown
Organism: Reichenbachiella agariperforans DSM 26134
3 reactions and 2 genes.
The model file names no subsystems; reactions are grouped by the subsystem or pathway that their identifiers have in BiGG, VMH, KEGG or MetaCyc, so a group may be only a fragment of its pathway.

- H+ [periplasm] + 3 Hydroxyphenylacetic acid [periplasm] -> H+ [cytosol] + 3 Hydroxyphenylacetic acid [cytosol]. HPA permease, no gene assigned.
- H+ + NADH + O2 + 3 Hydroxyphenylacetic acid -> H2O + NAD+ + 3-4-Dihydroxyphenylacetate in the cytosol. HPA monooxygenase (EC 1.14.14.9), no gene assigned.
- Phenylacetic acid [extracellular space] <-> Phenylacetic acid [periplasm]. Phenylacetic acid transport via outer membrane porin, encoded by WP_073121683.1 or WP_073124574.1.